# Protein homeostasis > autophagy > phagophore expansion > ATG8-binding cargo receptor activities > cargo receptor protein (NBR1)

Organism: Davidia involucrata
Source: MapMan bin assignment (PLAZA 5.0)

Genes assigned to this bin (3):
- Dinv15230
- Dinv20600
- Dinv38527

Identifier: 19.3.3.1.2
Parent bin: Protein homeostasis > autophagy > phagophore expansion > ATG8-binding cargo receptor activities
